A KEGG organism pathway
Organism: Methylophaga nitratireducenticrescens (Prokaryotes > Bacteria > other Gammaproteobacteria > Methylophaga)
Projected from a reference pathway through KEGG orthologs, so not all of it need apply to this organism.

Reaction sequence 1:
1) L-Glutamate => L-Glutamyl-tRNA(Glu). tRNA(Glu) + L-Glutamate + ATP <=> L-Glutamyl-tRNA(Glu) + Diphosphate + AMP (R05578, EC 6.1.1.17). Catalysed by glutamyl-tRNA synthetase: Q7A_621.
2) L-Glutamyl-tRNA(Glu) => (S)-4-Amino-5-oxopentanoate. L-Glutamyl-tRNA(Glu) + NADPH + H+ <=> (S)-4-Amino-5-oxopentanoate + tRNA(Glu) + NADP+ (R04109, EC 1.2.1.70). Catalysed by glutamyl-tRNA reductase: Q7A_500.
3) (S)-4-Amino-5-oxopentanoate => 5-Aminolevulinate. 5-Aminolevulinate <=> (S)-4-Amino-5-oxopentanoate (R02272, EC 5.4.3.8). Catalysed by glutamate-1-semialdehyde 2,1-aminomutase: hemL (Q7A_878).
4) 5-Aminolevulinate => Porphobilinogen. 2 5-Aminolevulinate <=> Porphobilinogen + 2 H2O (R00036, EC 4.2.1.24). Catalysed by porphobilinogen synthase: Q7A_2903.
5) Porphobilinogen => Hydroxymethylbilane. 4 Porphobilinogen + H2O <=> Hydroxymethylbilane + 4 Ammonia (R00084, EC 2.5.1.61). Catalysed by hydroxymethylbilane synthase: Q7A_161.
6) Hydroxymethylbilane => Uroporphyrinogen III. Hydroxymethylbilane <=> Uroporphyrinogen III + H2O (R03165, EC 4.2.1.75). Catalysed by uroporphyrinogen-III synthase: Q7A_160.
7) Uroporphyrinogen III => Coproporphyrinogen III. Uroporphyrinogen III <=> Coproporphyrinogen III + 4 CO2 (R03197, EC 4.1.1.37). Catalysed by uroporphyrinogen decarboxylase: Q7A_238.
8) Coproporphyrinogen III => Protoporphyrinogen IX. Coproporphyrinogen III + Oxygen <=> Protoporphyrinogen IX + 2 CO2 + 2 H2O (R03220, EC 1.3.3.3). Catalysed by coproporphyrinogen III oxidase: Q7A_498. Alternatively: Coproporphyrinogen III + 2 S-Adenosyl-L-methionine <=> Protoporphyrinogen IX + 2 CO2 + 2 L-Methionine + 2 5'-Deoxyadenosine (R06895, EC 1.3.98.3). Catalysed by oxygen-independent coproporphyrinogen III oxidase: hemN (Q7A_493).
9) Protoporphyrinogen IX => Protoporphyrin. Protoporphyrinogen IX + 3 Acceptor <=> Protoporphyrin + 3 Reduced acceptor (R12605, EC 1.3.99.-). Catalysed by protoporphyrinogen IX oxidase: Q7A_996.
10) Protoporphyrin => Heme. Protoporphyrin + Fe2+ <=> Heme + 2 H+ (R00310, EC 4.98.1.1). Catalysed by protoporphyrin/coproporphyrin ferrochelatase: Q7A_824.

Reaction sequence 2:
1) Cob(II)yrinate a,c diamide => Adenosyl cobyrinate a,c diamide. 2 ATP + 2 Cob(II)yrinate a,c diamide + [Reduced NADPH---hemoprotein reductase] <=> 2 Triphosphate + 2 Adenosyl cobyrinate a,c diamide + [Oxidized NADPH---hemoprotein reductase] (R12184, EC 2.5.1.17). Catalysed by cob(I)alamin adenosyltransferase: cobO (Q7A_2242).
2) Adenosyl cobyrinate a,c diamide => Adenosyl cobyrinate hexaamide. Adenosyl cobyrinate a,c diamide + 4 L-Glutamine + 4 ATP + 4 H2O <=> Adenosyl cobyrinate hexaamide + 4 L-Glutamate + 4 Orthophosphate + 4 ADP (R05225, EC 6.3.5.10). Catalysed by adenosylcobyric acid synthase: Q7A_2238.
3) Adenosyl cobyrinate hexaamide => Adenosyl cobinamide. ATP + Adenosyl cobyrinate hexaamide + (R)-1-Aminopropan-2-ol <=> ADP + Orthophosphate + Adenosyl cobinamide (R07302, EC 6.3.1.10). Catalysed by cobalamin biosynthesis protein CobC: Q7A_2237; adenosylcobinamide-phosphate synthase: Q7A_2236.
4) Adenosyl cobinamide => Adenosyl cobinamide phosphate. Adenosyl cobinamide + ATP <=> Adenosyl cobinamide phosphate + ADP (R05221, EC 2.7.1.156). Catalysed by adenosylcobinamide kinase / adenosylcobinamide-phosphate guanylyltransferase: Q7A_2239. Alternatively: Adenosyl cobinamide + GTP <=> Adenosyl cobinamide phosphate + GDP (R06558, EC 2.7.1.156). Catalysed by adenosylcobinamide kinase / adenosylcobinamide-phosphate guanylyltransferase: Q7A_2239.
  Alternative to steps 3-4: Adenosyl cobyrinate hexaamide => Adenosyl cobinamide phosphate. Adenosyl cobyrinate hexaamide + D-1-Aminopropan-2-ol O-phosphate + ATP <=> Adenosyl cobinamide phosphate + ADP + Orthophosphate (R06529, EC 6.3.1.10). Catalysed by cobalamin biosynthesis protein CobC: Q7A_2237; adenosylcobinamide-phosphate synthase: Q7A_2236.
5) Adenosyl cobinamide phosphate => Adenosine-GDP-cobinamide. Adenosyl cobinamide phosphate + GTP <=> Adenosine-GDP-cobinamide + Diphosphate (R05222, EC 2.7.7.62). Catalysed by adenosylcobinamide kinase / adenosylcobinamide-phosphate guanylyltransferase: Q7A_2239.
6) New starting compound: Dimethylbenzimidazole => N1-(5-Phospho-alpha-D-ribosyl)-5,6-dimethylbenzimidazole. Nicotinate D-ribonucleotide + Dimethylbenzimidazole <=> Nicotinate + N1-(5-Phospho-alpha-D-ribosyl)-5,6-dimethylbenzimidazole + H+ (R04148, EC 2.4.2.21). Catalysed by nicotinate-nucleotide--dimethylbenzimidazole phosphoribosyltransferase: cobT (Q7A_2240).
7) N1-(5-Phospho-alpha-D-ribosyl)-5,6-dimethylbenzimidazole => alpha-Ribazole. N1-(5-Phospho-alpha-D-ribosyl)-5,6-dimethylbenzimidazole + H2O <=> alpha-Ribazole + Orthophosphate (R04594, EC 3.1.3.73). Catalysed by alpha-ribazole phosphatase: Q7A_1244.
8) Adenosine-GDP-cobinamide + alpha-Ribazole => Cobamide coenzyme. Cobamide coenzyme + GMP <=> Adenosine-GDP-cobinamide + alpha-Ribazole (R05223, EC 2.7.8.26). Catalysed by adenosylcobinamide-GDP ribazoletransferase: Q7A_2241.

Reaction sequence 3:
1) L-Glutamyl-tRNA(Glu) => (S)-4-Amino-5-oxopentanoate. Reaction R04109 (Q7A_500), as in step 2 of reaction sequence 1.
2) (S)-4-Amino-5-oxopentanoate => 5-Aminolevulinate. Reaction R02272 (hemL), as in step 3 of reaction sequence 1.
3) 5-Aminolevulinate => Porphobilinogen. Reaction R00036 (Q7A_2903), as in step 4 of reaction sequence 1.
4) Porphobilinogen => Hydroxymethylbilane. Reaction R00084 (Q7A_161), as in step 5 of reaction sequence 1.
5) Hydroxymethylbilane => Uroporphyrinogen III. Reaction R03165 (Q7A_160), as in step 6 of reaction sequence 1.
6) Uroporphyrinogen III => Precorrin 2. 2 S-Adenosyl-L-methionine + Uroporphyrinogen III <=> 2 S-Adenosyl-L-homocysteine + Precorrin 2 (R03194, EC 2.1.1.107). Catalysed by uroporphyrin-III C-methyltransferase / precorrin-2 dehydrogenase / sirohydrochlorin ferrochelatase: cobA (Q7A_1528); uroporphyrin-III C-methyltransferase: Q7A_159.
7) Precorrin 2 => Sirohydrochlorin. Precorrin 2 + NAD+ <=> Sirohydrochlorin + NADH + H+ (R03947, EC 1.3.1.76). Catalysed by uroporphyrin-III C-methyltransferase / precorrin-2 dehydrogenase / sirohydrochlorin ferrochelatase: cobA.
8) Sirohydrochlorin => Siroheme. Siroheme + 2 H+ <=> Fe2+ + Sirohydrochlorin (R02864, EC 4.99.1.4). Catalysed by uroporphyrin-III C-methyltransferase / precorrin-2 dehydrogenase / sirohydrochlorin ferrochelatase: cobA.

Further reactions:
  Cobyrinate => Cob(II)yrinate a,c diamide. Cobyrinate + 2 L-Glutamine + 2 ATP + 2 H2O <=> Cob(II)yrinate a,c diamide + 2 L-Glutamate + 2 ADP + 2 Orthophosphate (R05815, EC 6.3.5.11). Catalysed by cobyrinic acid a,c-diamide synthase: Q7A_2234.
  Hydrogenobyrinate => Hydrogenobyrinate a,c diamide. Hydrogenobyrinate + 2 L-Glutamine + 2 ATP + 2 H2O <=> Hydrogenobyrinate a,c diamide + 2 Orthophosphate + 2 L-Glutamate + 2 ADP (R05224, EC 6.3.5.9). Catalysed by cobyrinic acid a,c-diamide synthase: Q7A_2234.
  Hydrogenobyrinate a,c diamide => Cob(II)yrinate a,c diamide. Hydrogenobyrinate a,c diamide + Cobalt ion + ATP + H2O <=> Cob(II)yrinate a,c diamide + Orthophosphate + ADP + H+ (R05227, EC 6.6.1.2). Catalysed by cobaltochelatase CobN: Q7A_852.
  Coproporphyrin III => Fe-coproporphyrin III. Fe-coproporphyrin III + 2 H+ <=> Coproporphyrin III + Fe2+ (R11329, EC 4.99.1.9). Catalysed by protoporphyrin/coproporphyrin ferrochelatase: Q7A_824.
  Cob(I)yrinate a,c diamide => Adenosyl cobyrinate a,c diamide. Cob(I)yrinate a,c diamide + ATP <=> Adenosyl cobyrinate a,c diamide + Triphosphate (R05220, EC 2.5.1.17). Catalysed by cob(I)alamin adenosyltransferase: cobO.
  Uroporphyrinogen I => Coproporphyrinogen I. Uroporphyrinogen I <=> Coproporphyrinogen I + 4 CO2 (R04972, EC 4.1.1.37). Catalysed by uroporphyrinogen decarboxylase: Q7A_238.
  Fe2+ => Fe3+. Oxygen + 4 Fe2+ + 4 H+ <=> 4 Fe3+ + 2 H2O (R00078, EC 1.16.3.1). Catalysed by bacterioferritin: bfr (Q7A_217), bfr (Q7A_1494).
  Heme => Biliverdin-IX-delta + Fe2+. Heme + 3 Reduced acceptor + 3 Oxygen <=> Biliverdin-IX-delta + CO + Fe2+ + 3 Acceptor + 3 H2O (R11816, EC 1.14.99.58). Catalysed by heme oxygenase (biliverdin-IX-beta and delta-forming): Q7A_2860; heme oxygenase (biliverdin-IX-beta and delta-forming): Q7A_25.
  Heme => Biliverdin-IX-beta + Fe2+. Heme + 3 Reduced acceptor + 3 Oxygen <=> Biliverdin-IX-beta + CO + Fe2+ + 3 Acceptor + 3 H2O (R11817, EC 1.14.99.58). Catalysed by heme oxygenase (biliverdin-IX-beta and delta-forming): Q7A_2860; heme oxygenase (biliverdin-IX-beta and delta-forming): Q7A_25.
  Cob(I)alamin => Cobamide coenzyme. ATP + Cob(I)alamin <=> Triphosphate + Cobamide coenzyme (R01492, EC 2.5.1.17). Catalysed by cob(I)alamin adenosyltransferase: cobO.
  Cobinamide => Adenosyl cobinamide. ATP + Cobinamide <=> Triphosphate + Adenosyl cobinamide (R07268, EC 2.5.1.17). Catalysed by cob(I)alamin adenosyltransferase: cobO.

Name of this pathway: Porphyrin metabolism - Methylophaga nitratireducenticrescens
KEGG pathway mej00860
Class: Metabolism > Metabolism of cofactors and vitamins

Porphyrins are a group of chemical compounds with the backbone ring structure consisting of four linked pyrrole units. Metal complexes of porphyrins, as well as those of corrinoids with the one-carbon shorter ring structure, play important biological roles. They include iron-containing heme, magnesium-containing chlorophyll, nickel-containing coenzyme F430 and cobalt-containing cobamide (such as vitamin B12 coenzyme) as shown in this map.

Modules complete in this genome:
  Heme biosynthesis, plants and bacteria, glutamate => heme (M00121)
  Cobalamin biosynthesis, cobyrinate a,c-diamide => cobalamin (M00122)
  Siroheme biosynthesis, glutamyl-tRNA => siroheme (M00846)
